Vitamin B12 metabolism in Clostridium methoxybenzovorans SR3
Subsystem of AGORA2 Clostridium methoxybenzovorans SR3, a genome-scale metabolic model of Clostridium methoxybenzovorans SR3, version 2.01. It holds 31 reactions and 24 genes.

- ATP + Cobinamide + H+ <=> Adenosyl cobinamide + triphosphate(5-) in the cytosol. Cobinamide adenyltransferase (EC 2.5.1.17), encoded by g.209093.CDS.5081 or g.209093.CDS.4222.
- Adenosyl cobinamide + ATP => Adenosyl cobinamide phosphate + ADP + H+ in the cytosol. Adenosyl cobinamide kinase (EC 2.7.1.156), encoded by g.209093.CDS.2167 or (g.209093.CDS.3197 or g.209093.CDS.1972).
- Adenosyl cobinamide phosphate + GTP + H+ => Adenosine-GDP-cobinamide + Diphosphate in the cytosol. Adenosyl cobinamide phosphate guanyltransferase (EC 2.7.1.156), encoded by g.209093.CDS.2167.
- Adenosine-GDP-cobinamide + N1-(alpha-D-ribosyl)-5,6-dimethylbenzimidazole => Adenosylcobalamin + GMP + H+ in the cytosol. Adenosylcobalamin 5-phosphate synthase (EC 3.1.3.73), encoded by g.209093.CDS.2847.
- Adenosyl cobinamide + GTP => Adenosyl cobinamide phosphate + GDP + H+ in the cytosol. Adenosyl cobinamide kinase (GTP) (EC 2.7.1.156), encoded by g.209093.CDS.2167 or (g.209093.CDS.3197 or g.209093.CDS.1972).
- ATP + Cob(I)yrinate a,c diamide + H+ => Adenosyl cobyrinate diamide + triphosphate(5-) in the cytosol. cob(I)yrinic acid a,c-diamide adenosyltransferase (EC 2.5.1.17), encoded by g.209093.CDS.5081 or g.209093.CDS.4222.
- Adenosyl cobyrinate diamide + 4 ATP + 4 L-glutamine + 4 H2O => adenosyl-cobyric acid + 4 ADP + 4 L-glutamate + 4 H+ + 4 phosphate in the cytosol. adenosylcobyric acid synthase (glutamine-hydrolysing) (EC 6.3.5.10), encoded by g.209093.CDS.2262.
- adenosyl-cobyric acid + 1-Aminopropan-2-ol + ATP => Adenosyl cobinamide + ADP + H+ + phosphate in the cytosol. adenosylcobinamide-phosphate synthase (EC 6.3.1.10), encoded by g.209093.CDS.2984.
- adenosyl-cobyric acid + D-1-Aminopropan-2-ol O-phosphate + ATP => Adenosyl cobinamide phosphate + ADP + H+ + phosphate in the cytosol. adenosylcobinamide-phosphate synthase (EC 6.3.1.10), encoded by g.209093.CDS.2984.
- S-Adenosyl-L-methionine + Precorrin 3B => S-Adenosyl-L-homocysteine + 3 H+ + Precorrin 4 in the cytosol. precorrin-3B C17-methyltransferase (EC 2.1.1.131), encoded by g.209093.CDS.2067.
- S-Adenosyl-L-methionine + Precorrin 1 <=> S-Adenosyl-L-homocysteine + dihydrosirohydrochlorin in the cytosol. S adenosyl L methionine precorrin 1 C methyltransferase, encoded by g.209093.CDS.345 or g.209093.CDS.535.
- S-Adenosyl-L-methionine + Uroporphyrinogen III <=> S-Adenosyl-L-homocysteine + H+ + Precorrin 1 in the cytosol. S adenosyl L methionine uroporphyrinogen III C methyltransferase, encoded by g.209093.CDS.535 or g.209093.CDS.345.
- S-Adenosyl-L-methionine + dihydrosirohydrochlorin => S-Adenosyl-L-homocysteine + H+ + Precorrin 3 A in the cytosol. precorrin-2 C20-methyltransferase (EC 2.1.1.130), encoded by g.209093.CDS.2989.
- S-Adenosyl-L-methionine + Precorrin 4 => S-Adenosyl-L-homocysteine + H+ + Precorrin 5 in the cytosol. precorrin-4 C11-methyltransferase (EC 2.1.1.133), encoded by g.209093.CDS.2848.
- H+ + NADPH + Precorrin 6A => NADP+ + Precorrin 6B in the cytosol. precorrin-6A reductase (EC 1.3.1.54), encoded by g.209093.CDS.2651.
- 2 S-Adenosyl-L-methionine + Precorrin 6B => 2 S-Adenosyl-L-homocysteine + CO2 + 2 H+ + Precorrin 8 in the cytosol. precorrin-6Y C5,15-methyltransferase (decarboxylating) (EC 2.1.1.132), encoded by g.209093.CDS.2695 or g.209093.CDS.2695.
- H+ + Precorrin 8 => Hydrogenobyrinate in the cytosol. precorrin-8X methylmutase (EC 5.4.1.2), encoded by g.209093.CDS.2574.
- 2 ATP + 2 L-glutamine + H2O + Hydrogenobyrinate => 2 ADP + 2 L-glutamate + H+ + Hydrogenobyrinate a,c diamide + Diphosphate in the cytosol. Hydrogenobyrinate  <=> Hydrogenobyrinate a,c diamide (EC 6.3.5.9, 6.3.5.11), encoded by g.209093.CDS.2311.
- N1-(5-Phospho-alpha-D-ribosyl)-5,6-dimethylbenzimidazole + H2O => phosphate + N1-(alpha-D-ribosyl)-5,6-dimethylbenzimidazole in the cytosol. alpha-ribazole 5-phosphate phosphatase (EC 3.1.3.-), encoded by g.209093.CDS.3332 or g.209093.CDS.3726.
- Co2+ + sirohydrochlorin => cobalt-precorrin 2 + H+ in the cytosol. sirohydrochlorin cobaltochelatase, irreversible (EC 4.99.1.3), encoded by g.209093.CDS.5020 or g.209093.CDS.3260.
- S-Adenosyl-L-methionine + cobalt-precorrin 2 => S-Adenosyl-L-homocysteine + cobalt-precorrin 3 + H+ in the cytosol. precorrin-2 C20-methyltransferase (EC 2.1.1.130), encoded by g.209093.CDS.2989.
- S-Adenosyl-L-methionine + cobalt-precorrin 3 => S-Adenosyl-L-homocysteine + cobalt-precorrin 4 in the cytosol. precorrin-3B C17-methyltransferase (EC 2.1.1.131), encoded by g.209093.CDS.2067.
- S-Adenosyl-L-methionine + cobalt-precorrin 4 => S-Adenosyl-L-homocysteine + cobalt-precorrin 5 + H+ in the cytosol. precorrin-4 C11-methyltransferase (EC 2.1.1.133), encoded by g.209093.CDS.2848.
- cobalt-precorrin 5 + H2O => Acetaldehyde + Cobalt-precorrin-5b + H+ in the cytosol. Precorrin-5 C1-methyltransferase, step 1, encoded by g.209093.CDS.2934.
- S-Adenosyl-L-methionine + Cobalt-precorrin-5b => S-Adenosyl-L-homocysteine + cobalt-precorrin 6 in the cytosol. Precorrin-5 C1-methyltransferase, step 2, encoded by g.209093.CDS.2861.
- cobalt-precorrin 6 + H+ + NADPH => cobalt-dihydro-precorrin 6 + NADP+ in the cytosol. precorrin-6A reductase (EC 1.3.1.54), encoded by g.209093.CDS.2651.
- 2 S-Adenosyl-L-methionine + cobalt-dihydro-precorrin 6 => 2 S-Adenosyl-L-homocysteine + CO2 + cobalt-precorrin 8 + H+ in the cytosol. precorrin-6Y C5,15-methyltransferase (decarboxylating) (EC 2.1.1.132), encoded by g.209093.CDS.2695.
- cobalt-precorrin 8 <=> Cobyrinate in the cytosol. precorrin-8X methylmutase (EC 5.4.1.2), encoded by g.209093.CDS.2574.
- 2 ATP + Cobyrinate + 2 L-glutamine + H2O => 2 ADP + Cob(II)yrinate a,c diamide + 2 L-glutamate + H+ + Diphosphate in the cytosol. Cob(II)yrinate a,c-diamide synthase (glutamine-hydrolysing) (EC 6.3.1.-), encoded by g.209093.CDS.2311.
- Fe2+ + sirohydrochlorin => 3 H+ + Siroheme in the cytosol. sirohydrochlorin ferrochelatase (EC 2.1.1.107, 1.3.1.76, 4.99.1.4), encoded by g.209093.CDS.345.
- H+ + L-Threonine O-3-phosphate => D-1-Aminopropan-2-ol O-phosphate + CO2 in the cytosol. threonine-phosphate decarboxylase (EC 4.1.1.81), encoded by g.209093.CDS.2146.